DUMP biosynthesis in Streptomyces thermolilacinus SPC6

Class: Pyrimidine metabolism. Proteins placed by automatic annotation (unreviewed entries).

Sub-pathway: dUMP from dCTP
Step 1 of 1: dCTP deaminase (dUMP-forming) (EC 3.5.4.30). Genes: dcd (J116_014940, A0A1D3DTC3)
  dCTP + 2 H2O = dUMP + NH4(+) + diphosphate [RHEA:19205]

Sub-pathway: dUMP from dCTP (dUTP route)
Step 2 of 2: dUTP diphosphatase (EC 3.6.1.23). Genes: dut (J116_005685, A0A1D3DP00)
  dUTP + H2O = dUMP + diphosphate + H(+) [RHEA:10248]
